AMP biosynthesis via de novo pathway in Mycobacterium celatum

Class: Purine metabolism. Proteins placed by automatic annotation (unreviewed entries).

Sub-pathway: AMP from IMP
Step 1 of 2: adenylosuccinate synthase (EC 6.3.4.4). Genes: purA (AWB95_18305, A0A1X1RM85)
  IMP + L-aspartate + GTP = N(6)-(1,2-dicarboxyethyl)-AMP + GDP + phosphate + 2 H(+) [RHEA:15753]
Step 2 of 2: adenylosuccinate lyase (EC 4.3.2.2). Genes: AWB95_12815 (A0A1X1RQ31)
  (2S)-2-[5-amino-1-(5-phospho-beta-D-ribosyl)imidazole-4-carboxamido]succinate = 5-amino-1-(5-phospho-beta-D-ribosyl)imidazole-4-carboxamide + fumarate [RHEA:23920]
  N(6)-(1,2-dicarboxyethyl)-AMP = fumarate + AMP [RHEA:16853]
